Alpha-ribazole biosynthesis in Pseudomonas anguilliseptica

Class: Nucleoside biosynthesis. Proteins placed by automatic annotation (unreviewed entries).

Sub-pathway: alpha-ribazole from 5,6-dimethylbenzimidazole
Step 1 of 2: nicotinate-nucleotide--dimethylbenzimidazole phosphoribosyltransferase (EC 2.4.2.21). Genes: cobT (SAMN05421553_4437, A0A1H5HL22)
  5,6-dimethylbenzimidazole + nicotinate beta-D-ribonucleotide = alpha-ribazole 5'-phosphate + nicotinate + H(+) [RHEA:11196]
